# Glutathione metabolism - Ereboglobus luteus
KEGG pathway elut00480
Organism: Ereboglobus luteus (Prokaryotes > Bacteria > Verrucomicrobiota > Ereboglobus)
Derived from the reference map by orthology, which does not show that the pathway is active here.
Class: Metabolism > Metabolism of other amino acids

Reactions:
- NADP+ => NADPH. Isocitrate + NADP+ <=> 2-Oxoglutarate + CO2 + NADPH + H+ (R00267, EC 1.1.1.42). Catalysed by isocitrate dehydrogenase: CKA38_00665.
- NADP+ => NADPH. 6-Phospho-D-gluconate + NADP+ <=> D-Ribulose 5-phosphate + CO2 + NADPH + H+ (R01528, EC 1.1.1.44). Catalysed by 6-phosphogluconate dehydrogenase: CKA38_05975.
- NADP+ => NADPH. beta-D-Glucose 6-phosphate + NADP+ <=> D-Glucono-1,5-lactone 6-phosphate + NADPH + H+ (R02736, EC 1.1.1.363, 1.1.1.49). Catalysed by glucose-6-phosphate 1-dehydrogenase: zwf (CKA38_02880).
